Cell division > cell cycle organisation > cell cycle control > MuvB/DREAM regulatory complexes > E2F-DP dimer > component DPa/b
Glycine max, MapMan bin assignment (MapMan store resource 533)

Identifier: 13.2.1.9.4.2
Parent bin: Cell division > cell cycle organisation > cell cycle control > MuvB/DREAM regulatory complexes > E2F-DP dimer

Genes assigned to this bin (4):
- LOC100781272 (transcription factor-like protein DPB)
- LOC100800599 (transcription factor-like protein DPB-like)
- LOC100797603 (transcription factor-like protein DPB)
- LOC100798342 (transcription factor-like protein DPB-like)
